A KEGG organism pathway
Organism: Fusarium venenatum (Eukaryotes > Fungi > Ascomycetes > Sordariomycetes)
Derived from the reference map by orthology, which does not show that the pathway is active here.

Reaction sequence 1 (genes listed for only part of it)
1) D-Glucose 1-phosphate => UDP-glucose. UTP + D-Glucose 1-phosphate <=> Diphosphate + UDP-glucose (R00289, EC 2.7.7.9). Catalysed by UTP--glucose-1-phosphate uridylyltransferase: FVRRES_00694.
2) UDP-glucose => Amylose. UDP-glucose + Amylose <=> UDP + Amylose (R00292, EC 2.4.1.11). Catalysed by glycogen synthase: FVRRES_11564; glycogenin: FVRRES_02231.
3) From the substrate of step 1: D-Glucose 1-phosphate => ADP-glucose. Reaction R00948. No gene is listed for this step.
4) ADP-glucose => Amylose. Reaction R02421. No gene is listed for this step.
5) Amylose <=> Starch (R02110, EC 2.4.1.18). Catalysed by 1,4-alpha-glucan branching enzyme: FVRRES_07391.

Reaction sequence 2
1) Starch => D-Glucose 1-phosphate. Starch + Orthophosphate <=> Amylose + D-Glucose 1-phosphate (R02111, EC 2.4.1.1). Catalysed by glycogen phosphorylase: FVRRES_13107; glycogen debranching enzyme: FVRRES_13010.
2) D-Glucose 1-phosphate <=> D-Glucose 6-phosphate (R08639, EC 5.4.2.2). Catalysed by phosphoglucomutase: FVRRES_00548.

Further reactions
D-Glucose => D-Glucose 6-phosphate. ATP + D-Glucose <=> ADP + D-Glucose 6-phosphate (R00299, EC 2.7.1.1). Catalysed by hexokinase: FVRRES_00672, FVRRES_04998, FVRRES_05421, FVRRES_05920, FVRRES_12655.
alpha,alpha-Trehalose => D-Glucose. alpha,alpha-Trehalose + H2O <=> 2 D-Glucose (R00010, EC 3.2.1.28). Catalysed by alpha,alpha-trehalase: FVRRES_03292, FVRRES_08612; alpha,alpha-trehalase: FVRRES_13661.
D-Glucose 6-phosphate <=> D-Fructose 6-phosphate (R00771, EC 5.3.1.9). Catalysed by glucose-6-phosphate isomerase: FVRRES_09411.
UDP-glucose + D-Glucose 6-phosphate => alpha,alpha'-Trehalose 6-phosphate. UDP-glucose + alpha-D-Glucose 6-phosphate <=> UDP + alpha,alpha'-Trehalose 6-phosphate (R02737, EC 2.4.1.15). Catalysed by trehalose 6-phosphate synthase: FVRRES_09636; trehalose 6-phosphate synthase/phosphatase: FVRRES_12779.
alpha,alpha'-Trehalose 6-phosphate => alpha,alpha-Trehalose. alpha,alpha'-Trehalose 6-phosphate + H2O <=> alpha,alpha-Trehalose + Orthophosphate (R02778, EC 3.1.3.12). Catalysed by trehalose 6-phosphate synthase/phosphatase: FVRRES_12779.
Cellulose => Cellobiose. Cellulose + H2O <=> Cellulose + Cellobiose (R02886, EC 3.2.1.91). Catalysed by cellulose 1,4-beta-cellobiosidase: FVRRES_00746; cellulose 1,4-beta-cellobiosidase: FVRRES_06624.
Cellobiose => D-Glucose. Cellobiose + H2O <=> 2 D-Glucose (R00306, EC 3.2.1.21). Catalysed by beta-glucosidase: FVRRES_04433, FVRRES_07861, FVRRES_08204, FVRRES_12071; beta-glucosidase: FVRRES_00082, FVRRES_00221, FVRRES_00312, FVRRES_00973, FVRRES_02052, FVRRES_03072, FVRRES_05231, FVRRES_06061, FVRRES_06360, FVRRES_06388, FVRRES_06427, FVRRES_06564, FVRRES_06607, FVRRES_06881, FVRRES_08190, FVRRES_08200, FVRRES_08318, FVRRES_08354, FVRRES_10486, FVRRES_10550, FVRRES_11301, FVRRES_13634.
Cellulose => Cellodextrin. Cellulose + H2O <=> Cellulose + Cellodextrin (R11307, EC 3.2.1.4). Catalysed by endoglucanase: FVRRES_00698, FVRRES_01957, FVRRES_06813; cellulase: FVRRES_04822.
Cellodextrin => Cellobiose + D-Glucose. Cellodextrin + (n-2) H2O <=> (n-2) D-Glucose + Cellobiose (R02887, EC 3.2.1.21). Catalysed by beta-glucosidase: FVRRES_04433, FVRRES_07861, FVRRES_08204, FVRRES_12071; beta-glucosidase: FVRRES_00082, FVRRES_00221, FVRRES_00312, FVRRES_00973, FVRRES_02052, FVRRES_03072, FVRRES_05231, FVRRES_06061, FVRRES_06360, FVRRES_06388, FVRRES_06427, FVRRES_06564, FVRRES_06607, FVRRES_06881, FVRRES_08190, FVRRES_08200, FVRRES_08318, FVRRES_08354, FVRRES_10486, FVRRES_10550, FVRRES_11301, FVRRES_13634.
Cellodextrin <=> Cellobiose (R11308, EC 3.2.1.4, 3.2.1.91). Catalysed by endoglucanase: FVRRES_00698, FVRRES_01957, FVRRES_06813; cellulose 1,4-beta-cellobiosidase: FVRRES_00746; cellulase: FVRRES_04822; cellulose 1,4-beta-cellobiosidase: FVRRES_06624.
ADP-glucose => D-Glucose 1-phosphate. ADP-glucose + H2O <=> AMP + D-Glucose 1-phosphate (R00951, EC 3.6.1.21). Catalysed by ADP-sugar diphosphatase: FVRRES_00299.
Starch => D-Glucose. Starch + H2O <=> D-Glucose + Starch (R01790, EC 3.2.1.3). Catalysed by glucoamylase: FVRRES_09900, FVRRES_10752.
Starch <=> Dextrin + Maltose (R02112, EC 3.2.1.1). Catalysed by alpha-amylase: FVRRES_06862.
Maltose => D-Glucose. Maltose + H2O <=> 2 D-Glucose (R00028, EC 3.2.1.20). Catalysed by alpha-glucosidase: FVRRES_06454, FVRRES_06705.
Dextrin => D-Glucose. Dextrin + H2O <=> D-Glucose + Dextrin (R01791, EC 3.2.1.10, 3.2.1.3). Catalysed by glucoamylase: FVRRES_09900, FVRRES_10752; oligo-1,6-glucosidase: FVRRES_04311, FVRRES_06919, FVRRES_13725.
Maltodextrin => Maltose. Maltodextrin + H2O <=> Maltose (R11262, EC 3.2.1.1). Catalysed by alpha-amylase: FVRRES_06862.
Sucrose => D-Glucose + D-Fructose. Sucrose + H2O <=> D-Fructose + D-Glucose (R00801, EC 3.2.1.10, 3.2.1.20, 3.2.1.26). Catalysed by oligo-1,6-glucosidase: FVRRES_04311, FVRRES_06919, FVRRES_13725; alpha-glucosidase: FVRRES_06454, FVRRES_06705; beta-fructofuranosidase: FVRRES_02448, FVRRES_02735, FVRRES_05014, FVRRES_06225.
D-Fructose => D-Fructose 6-phosphate. ATP + D-Fructose <=> ADP + D-Fructose 6-phosphate (R00760, EC 2.7.1.1). Catalysed by hexokinase: FVRRES_00672, FVRRES_04998, FVRRES_05421, FVRRES_05920, FVRRES_12655.
Sucrose 6-phosphate => D-Fructose + D-Glucose 6-phosphate. Sucrose 6-phosphate + H2O <=> D-Fructose + D-Glucose 6-phosphate (R03921, EC 3.2.1.26). Catalysed by beta-fructofuranosidase: FVRRES_02448, FVRRES_02735, FVRRES_05014, FVRRES_06225.
Isomaltose => D-Glucose. Isomaltose + H2O <=> alpha-D-Glucose + D-Glucose (R01718, EC 3.2.1.10). Catalysed by oligo-1,6-glucosidase: FVRRES_04311, FVRRES_06919, FVRRES_13725.
UDP-glucose => 1,3-beta-D-Glucan. UDP-glucose + 1,3-beta-D-Glucan <=> UDP + 1,3-beta-D-Glucan (R03118, EC 2.4.1.34). Catalysed by 1,3-beta-glucan synthase: FVRRES_12803.
1,3-beta-D-Glucan => D-Glucose. 1,3-beta-D-Glucan + H2O <=> D-Glucose + 1,3-beta-D-Glucan (R00308, EC 3.2.1.39, 3.2.1.58). Catalysed by glucan endo-1,3-beta-D-glucosidase: FVRRES_08968, FVRRES_13393; glucan 1,3-beta-glucosidase: FVRRES_05246, FVRRES_06524, FVRRES_13304.
beta-D-Glucoside => D-Glucose. beta-D-Glucoside + H2O <=> D-Glucose + ROH (R03527, EC 3.2.1.21). Catalysed by beta-glucosidase: FVRRES_04433, FVRRES_07861, FVRRES_08204, FVRRES_12071; beta-glucosidase: FVRRES_00082, FVRRES_00221, FVRRES_00312, FVRRES_00973, FVRRES_02052, FVRRES_03072, FVRRES_05231, FVRRES_06061, FVRRES_06360, FVRRES_06388, FVRRES_06427, FVRRES_06564, FVRRES_06607, FVRRES_06881, FVRRES_08190, FVRRES_08200, FVRRES_08318, FVRRES_08354, FVRRES_10486, FVRRES_10550, FVRRES_11301, FVRRES_13634.

Other genes on the map
FVRRES_09242: uncharacterized protein [K22337]

This pathway is Starch and sucrose metabolism - Fusarium venenatum.
KEGG pathway fvn00500
Class: Metabolism > Carbohydrate metabolism

Modules complete in this genome
Glycogen degradation, glycogen => glucose-6P (M00855)
Glycogen biosynthesis, glucose-1P => glycogen/starch (M00854)
